Organism: Apiotrichum porosum. Proteins placed by automatic annotation (unreviewed entries).

Sub-pathway: UDP-alpha-D-xylose from UDP-alpha-D-glucuronate
Step 1 of 1: UDP-glucuronate decarboxylase (EC 4.1.1.35). Genes: UXS1 (EHS24_000845, A0A427YAY6)
  UDP-alpha-D-glucuronate + H(+) = UDP-alpha-D-xylose + CO2 [RHEA:23916]

Pathway: UDP-alpha-D-xylose biosynthesis (nucleotide-sugar biosynthesis) in Apiotrichum porosum.
